UMP biosynthesis via salvage pathway in Wylensekiella montiformis

Class: Pyrimidine metabolism. Proteins placed by automatic annotation (unreviewed entries).

Sub-pathway: UMP from uracil
Step 1 of 1: uracil phosphoribosyltransferase (EC 2.4.2.9). Genes: upp (FYJ78_11000, A0A6I2V010)
  UMP + diphosphate = 5-phospho-alpha-D-ribose 1-diphosphate + uracil [RHEA:13017]

Sub-pathway: UMP from uridine
Step 1 of 1: uridine/cytidine kinase (EC 2.7.1.48). Genes: FYJ78_09395 (A0A6I2UZ71)
  cytidine + ATP = CMP + ADP + H(+) [RHEA:24674]
  uridine + ATP = UMP + ADP + H(+) [RHEA:16825]
